Lipoprotein biosynthesis (N-acyl transfer) in Caldimicrobium thiodismutans

Class: Protein modification. Proteins placed by automatic annotation (unreviewed entries).

Member: apolipoprotein N-acyltransferase (EC 2.3.1.269). Genes: lnt (THC_0041, A0A0U5B384)
  N-terminal S-1,2-diacyl-sn-glyceryl-L-cysteinyl-[lipoprotein] + a glycerophospholipid = N-acyl-S-1,2-diacyl-sn-glyceryl-L-cysteinyl-[lipoprotein] + a 2-acyl-sn-glycero-3-phospholipid + H(+) [RHEA:48228]
